# Styrene degradation - Salmonella sp. SSDFZ69
KEGG pathway salz00643
Organism: Salmonella sp. SSDFZ69 (Prokaryotes > Bacteria > Enterobacteria > Salmonella)
Genes are placed on KEGG's reference pathway by orthology. The organism may not use every step.
Class: Metabolism > Xenobiotics biodegradation and metabolism

## Reactions
* 4-Maleylacetoacetate <=> 4-Fumarylacetoacetate (R03181, EC 5.2.1.2). Catalysed by maleylacetoacetate isomerase: maiA (EOS98_08085).
* Phenylacetaldehyde => Phenylacetic acid. Phenylacetaldehyde + NAD+ + H2O <=> Phenylacetic acid + NADH + H+ (R02536, EC 1.2.1.39). Catalysed by phenylacetaldehyde dehydrogenase: EOS98_03675.
